Thiamine biosynthesis in Thiosulfativibrio zosterae AkT22

Genome GCF_011398155.1 (Gammaproteobacteria); 2 of 11 orthologous groups present.

- ThiE, Thiamine monophosphate synthase (COG0352; EC 2.5.1.3): THMIRH_RS03515 (WP_173290789.1, 318 aa)
- ThiL, Thiamine monophosphate kinase (COG0611; EC 2.7.4.16): THMIRH_RS05215 (WP_243831507.1, 340 aa)
Not found in this genome: ThiC (COG0422), ThiD (COG0351), ThiS (COG2104), ThiI (COG0301), ThiG (COG2022), ThiH (COG1060), ThiM (COG2145), ThiN (COG1564), ThiR (COG1992)
